A0A8I6AL93
Organism: Rattus norvegicus (translated from human by orthology)
Identifier: A0A8I6AL93

Regulation collected from pathway and interaction resources:
Binding partners, no direction known: A0A8I5ZJI4 [HINT, HPRD, HuRI, IntAct, SPIKE; PMID 33961781, 16189514, 32296183]; A0A8I5ZXB3 [HINT, HPRD, HuRI, IntAct, SPIKE; PMID 33961781, 16189514, 32296183]; A0A8I6GK28 [HINT, HPRD, HuRI, IntAct, SPIKE; PMID 33961781, 16189514, 32296183]; Cyc1 [HINT, IntAct; PMID 28844695, 33961781, 28514442]; D3ZS82 [HINT, HPRD, HuRI, IntAct, SPIKE; PMID 33961781, 16189514, 32296183]; Magea10-ps5 [HINT, HPRD, HuRI, IntAct, SPIKE; PMID 33961781, 16189514, 32296183]; Magea4 [HINT, HPRD, HuRI, IntAct, SPIKE; PMID 33961781, 16189514, 32296183]